glycogen biosynthesis I (from ADP-D-Glucose)

Organism: Zea mays
Source: MaizeCyc Gramene table (computationally predicted pathway/genome database)

Identifier: GLYCOGENSYNTH-PWY
Pathway class: Glycogen and Starch Biosynthesis
Evidence in the reference record: experimental

Steps:
1. D-glucopyranose 6-phosphate <=> α-D-glucopyranose 1-phosphate (EC 5.4.2.2; PHOSPHOGLUCMUT-RXN)
   enzyme: Phosphomannomutase, encoded by GBWI-66944, GBWI-58796, GBWI-58517, GBWI-66943
   enzyme: Phosphoglucomutase, encoded by GBWI-76839, GBWI-64829, GBWI-87211, GBWI-73191
2. H+ + α-D-glucopyranose 1-phosphate + ATP => ADP-α-D-glucose + diphosphate (EC 2.7.7.27; GLUC1PADENYLTRANS-RXN)
   enzyme: Glucose-1-phosphate adenylyltransferase, encoded by GBWI-58293, GBWI-86127, GBWI-56745, GBWI-55674, GBWI-80233, GBWI-76774, GBWI-64155
   enzyme: ADP glucose pyrophosphorylase, endosperm -- small subunit, encoded by GBWI-69967
   enzyme: UDP-N-acetylglucosamine diphosphorylase, encoded by GBWI-87339
3. ADP-α-D-glucose + a (1→4)-α-D-glucan => ADP + a (1→4)-α-D-glucan (EC 2.4.1.21; GLYCOGENSYN-RXN)
   enzyme: Starch synthase, encoded by GBWI-71394, GBWI-50785, GBWI-65375, GBWI-51686, GBWI-51523, GBWI-56156, GBWI-58447, GBWI-68650, GBWI-77725, GBWI-68304, GBWI-62609, GBWI-49142, GBWI-67359
4. a (1→4)-α-D-glucan => a glycogen (EC 2.4.1.18; GLYCOGEN-BRANCH-RXN)
   enzyme: 1,4-alpha-glucan branching enzyme, encoded by GBWI-72437, GBWI-61923, GBWI-65895, GBWI-78950, GBWI-67250, GBWI-61925
   enzyme: Alpha-amylase, encoded by GBWI-56517, GBWI-59433, GBWI-80540
   enzyme: Isoamylase, encoded by GBWI-69767

Genes (40): GBWI-66944, GBWI-76839, GBWI-58796, GBWI-64829, GBWI-87211, GBWI-58517, GBWI-66943, GBWI-73191, GBWI-58293, GBWI-86127, GBWI-56745, GBWI-55674, GBWI-80233, GBWI-76774, GBWI-69967, GBWI-64155, GBWI-87339, GBWI-71394, GBWI-50785, GBWI-65375, GBWI-51686, GBWI-51523, GBWI-56156, GBWI-58447, GBWI-68650, GBWI-77725, GBWI-68304, GBWI-62609, GBWI-49142, GBWI-67359, GBWI-72437, GBWI-61923, GBWI-56517, GBWI-65895, GBWI-59433, GBWI-80540, GBWI-78950, GBWI-69767, GBWI-67250, GBWI-61925
